A KEGG organism pathway
Organism: Salinispora tropica (Prokaryotes > Bacteria > Actinomycetota > Salinispora)
Projected from a reference pathway through KEGG orthologs, so not all of it need apply to this organism.

[Reaction sequence 1]
Step 1: Ammonia => L-Glutamine. ATP + L-Glutamate + Ammonia <=> ADP + Orthophosphate + L-Glutamine (R00253, EC 6.3.1.2). Catalysed by glutamine synthetase: Strop_2204, Strop_3332, Strop_3339.
Step 2: L-Glutamine => Carbamoyl phosphate. 2 ATP + L-Glutamine + HCO3- + H2O <=> 2 ADP + Orthophosphate + L-Glutamate + Carbamoyl phosphate (R00575, EC 6.3.5.5). Catalysed by carbamoyl-phosphate synthase large subunit: Strop_1856; carbamoyl-phosphate synthase small subunit: Strop_1855.
Step 3: Carbamoyl phosphate => L-Citrulline. Carbamoyl phosphate + L-Ornithine <=> Orthophosphate + L-Citrulline (R01398, EC 2.1.3.3). Catalysed by ornithine carbamoyltransferase: Strop_1892.
Step 4: L-Citrulline => N-(L-Arginino)succinate. ATP + L-Citrulline + L-Aspartate <=> AMP + Diphosphate + N-(L-Arginino)succinate (R01954, EC 6.3.4.5). Catalysed by argininosuccinate synthase: Strop_0690, Strop_1894.
Step 5: N-(L-Arginino)succinate => L-Arginine. N-(L-Arginino)succinate <=> Fumarate + L-Arginine (R01086, EC 4.3.2.1). Catalysed by argininosuccinate lyase: Strop_1895.
Step 6: L-Arginine => CO2 + Ammonia. L-Arginine + 2 H2O <=> L-Ornithine + CO2 + 2 Ammonia (R13308, EC 3.5.3.27). Catalysed by arginine dihydrolase: Strop_3676, Strop_4529.

[Reaction sequence 2]
Step 1: L-Glutamate => N-Acetyl-L-glutamate. Acetyl-CoA + L-Glutamate <=> CoA + N-Acetyl-L-glutamate (R00259, EC 2.3.1.1). Catalysed by amino-acid N-acetyltransferase: Strop_0893; glutamate N-acetyltransferase / amino-acid N-acetyltransferase: Strop_1889; N-acetylglutamate synthase: Strop_3760.
Step 2: N-Acetyl-L-glutamate => N-Acetyl-L-glutamate 5-phosphate. ATP + N-Acetyl-L-glutamate <=> ADP + N-Acetyl-L-glutamate 5-phosphate (R02649, EC 2.7.2.8). Catalysed by acetylglutamate kinase: Strop_1890.
Step 3: N-Acetyl-L-glutamate 5-phosphate => N-Acetyl-L-glutamate 5-semialdehyde. N-Acetyl-L-glutamate 5-semialdehyde + Orthophosphate + NADP+ <=> N-Acetyl-L-glutamate 5-phosphate + NADPH + H+ (R03443, EC 1.2.1.38). Catalysed by N-acetyl-gamma-glutamyl-phosphate reductase: Strop_1888.
Step 4: N-Acetyl-L-glutamate 5-semialdehyde => N-Acetylornithine. N-Acetylornithine + 2-Oxoglutarate <=> N-Acetyl-L-glutamate 5-semialdehyde + L-Glutamate (R02283, EC 2.6.1.11). Catalysed by acetylornithine/N-succinyldiaminopimelate aminotransferase: Strop_1891.
Step 5: N-Acetylornithine <=> L-Ornithine. N-Acetylornithine + L-Glutamate <=> L-Ornithine + N-Acetyl-L-glutamate (R02282, EC 2.3.1.35). Catalysed by glutamate N-acetyltransferase / amino-acid N-acetyltransferase: Strop_1889.

[Further reactions]
- L-Arginine => L-Ornithine + Urea. L-Arginine + H2O <=> L-Ornithine + Urea (R00551, EC 3.5.3.1). Catalysed by arginase: Strop_3606.
- L-Glutamate <=> Ammonia. L-Glutamate + NAD+ + H2O <=> 2-Oxoglutarate + Ammonia + NADH + H+ (R00243, EC 1.4.1.2). Catalysed by glutamate dehydrogenase: Strop_3605.
- L-Arginine <=> L-Citrulline. L-Arginine + H2O <=> L-Citrulline + Ammonia (R00552, EC 3.5.3.6). Catalysed by arginine deiminase: Strop_4517.
- L-Glutamine => Ammonia. L-Glutamine + H2O <=> L-Glutamate + Ammonia (R00256, EC 3.5.1.2, 6.3.5.5). Catalysed by carbamoyl-phosphate synthase large subunit: Strop_1856; carbamoyl-phosphate synthase small subunit: Strop_1855; phosphoribosylformylglycinamidine synthase subunit PurQ / glutaminase: Strop_0151.
- 2-Oxoglutarate => L-Glutamate. L-Aspartate + 2-Oxoglutarate <=> Oxaloacetate + L-Glutamate (R00355, EC 2.6.1.1). Catalysed by aspartate aminotransferase: Strop_2772.

Name of this pathway: Arginine biosynthesis - Salinispora tropica
KEGG pathway stp00220
Class: Metabolism > Amino acid metabolism

[Modules complete in this genome]
- Ornithine biosynthesis, glutamate => ornithine (M00028)
- Arginine biosynthesis, ornithine => arginine (M00844)
- Ornithine-ammonia cycle (M00978)
